# Ifngr1
Organism: Mus musculus (translated from human by orthology)
Identifier: P15261
Protein name: Interferon gamma receptor 1

Regulation collected from pathway and interaction resources:
1. Ifng (Interferon gamma) activates Ifngr1 [BioGRID, CellCall, CellTalkDB, Cui2007, DIP, DLRP, Fantom5, Guide2Pharma, HINT, HPMR, HPRD, InnateDB, IntAct, KEGG, KEGG-MEDICUS, Lit-BM-17, Macrophage, Ramilowski2015, Reactome, SIGNOR, SPIKE, STRING, UniProt, Wang, Wojtowicz2020, connectomeDB2020, iTALK, scConnect; PMID 10811850, 10986460, 11250200, 12165521, 10860730, 7617032, 30814731, 33961781, 7673114, 12438563, 23898330, 16110316, 17145710, 12915721, 1396683, 15143187, 15530433, 16237089, 16467876, 18591661, 18988627, 20304997, 23331499, 29145629, 7510216, 7514165, 7615558, 8550631, 8631301, 9111318]
2. Jak1 activates Ifngr1 [HINT, HPRD, InnateDB, KEGG, Li2012, Macrophage, PhosphoPoint, PhosphoSite, REACH, SIGNOR, Sparser, Wang, iPTMnet, phosphoELM; PMID 12133952, 33961781, 8156998, 7615558, 7796299, 8232552, 8550631, 8649432, 19041276]
3. Ptpn11 (Tyrosine-protein phosphatase non-receptor type 11) inhibits Ifngr1 [HPRD, NCI-PID, Wang; PMID 10022928, 12438563, 7514165, 7777519, 8156998, 8232552]
4. Jak2 (Tyrosine-protein kinase JAK2) activates Ifngr1 [Cui2007, HPRD, PhosphoPoint, PhosphoSite, SIGNOR, Wang; PMID 11438544, 7499845, 8156998, 23898330]
5. Socs1 (Suppressor of cytokine signaling 1) activates (majority of sources) or inhibits Ifngr1 [HPRD, SIGNOR, SignaLink3, Wang; PMID 15522878, 18708154, 18988627, 23331499]
6. Ifnar1 (Interferon alpha/beta receptor 1) activates Ifngr1 [SignaLink3; PMID 18929502, 23331499]
7. Cd33 (Myeloid cell surface antigen CD33) acts on Ifngr1 [Cellinker, Wojtowicz2020; PMID 32822567]
8. Cd93 (Complement component C1q receptor) acts on Ifngr1 [CellPhoneDB, ICELLNET; PMID 35922511]
9. Gsk3b (Glycogen synthase kinase-3 beta) activates Ifngr1 [SIGNOR; PMID 28883123]
10. Lilra6 acts on Ifngr1 [Cellinker, Wojtowicz2020; PMID 32822567]
11. Pira12 acts on Ifngr1 [Cellinker, Wojtowicz2020; PMID 32822567]
12. Pira13 acts on Ifngr1 [Cellinker, Wojtowicz2020; PMID 32822567]
13. Pira2 acts on Ifngr1 [Cellinker, Wojtowicz2020; PMID 32822567]
14. Pirb (Paired immunoglobulin-like receptor B) acts on Ifngr1 [Cellinker, Wojtowicz2020; PMID 32822567]
15. Siglec12 (Sialic acid-binding Ig-like lectin 12) acts on Ifngr1 [Cellinker, Wojtowicz2020; PMID 32822567]
16. Siglech acts on Ifngr1 [Cellinker, Wojtowicz2020; PMID 32822567]
17. Socs3 (Suppressor of cytokine signaling 3) inhibits Ifngr1 [Macrophage, Wang; PMID 14525967]
18. Signalling regulators without a cited paper, each inhibits Ifngr1: Cbl, Cblb, Cblc, Ptpn6, Socs2, Socs4, Socs5 [Wang]
19. Signalling regulators without a cited paper, each activates Ifngr1: Ifna1, Ifna11, Ifna12, Ifna13, Ifna14, Ifna15, Ifna16, Ifna2, Ifna4, Ifna5, Ifna6, Ifna7, Ifna9, Ifnab, Ifnb1 [Wang]
20. Sp1 induces transcription of Ifngr1 [ExTRI, RegNetwork, TRED, TRRUST, DoRothEA confidence A; PMID 11477089, 17339358]
21. Stat1 induces transcription of Ifngr1 [ExTRI, JASPAR, PAZAR, ReMap, DoRothEA confidence B; PMID 9024990, 17558387]
22. Egr1 (Early growth response protein 1) represses transcription of Ifngr1 [ExTRI, NTNU.Curated, PAZAR, DoRothEA confidence D; PMID 23935197]
23. Gli2 (Transcription activator GLI2) represses transcription of Ifngr1 [JASPAR, TFactS, DoRothEA confidence A; PMID 14691458]
24. Irf2 (Interferon regulatory factor 2) represses transcription of Ifngr1 [ExTRI, TRRUST, DoRothEA confidence D; PMID 18281489]
25. Phosphorylation at Tyr445 by Jak1 [HPRD, KEA, Li2012, PhosphoSite, REACH, SIGNOR, Sparser, phosphoELM; PMID 8156998, 7615558]; Jak1 [SIGNOR; PMID 7615558]; Jak2 [KEA; PMID 8156998]
26. Binding partners, no direction known: Ifngr1 [HINT, HPRD; PMID 10986460]; Ifngr2 [HINT, HPRD, InnateDB, Macrophage, Wang; PMID 12438563, 16467876, 30814731, 7673114, 1531478, 2532365, 2971451, 8124716, 8124717, 9208871]; Rusf1 [HuRI, IntAct; PMID 32296183]